# Arginine biosynthesis - Candidatus Competibacteraceae bacterium Lyne_18-Q3-R50-59_BATAC.383_cln
KEGG pathway cbly00220
Organism: Candidatus Competibacteraceae bacterium Lyne_18-Q3-R50-59_BATAC.383_cln (Prokaryotes > Bacteria > other Gammaproteobacteria > unclassified Gammaproteobacteria)
Genes are placed on KEGG's reference pathway by orthology. The organism may not use every step.
Only part of this genome's gene assignments is listed here.
Class: Metabolism > Amino acid metabolism

Ornithine biosynthesis, glutamate => ornithine (module M00028, partly present):
1) L-Glutamate => N-Acetyl-L-glutamate. Acetyl-CoA + L-Glutamate <=> CoA + N-Acetyl-L-glutamate (R00259, EC 2.3.1.1). Catalysed by glutamate N-acetyltransferase / amino-acid N-acetyltransferase: argJ (IPM89_10025); amino-acid N-acetyltransferase: argA (IPM89_08195).
2) N-Acetyl-L-glutamate => N-Acetyl-L-glutamate 5-phosphate. ATP + N-Acetyl-L-glutamate <=> ADP + N-Acetyl-L-glutamate 5-phosphate (R02649, EC 2.7.2.8). Catalysed by acetylglutamate kinase: argB (IPM89_11570).
3) N-Acetyl-L-glutamate 5-phosphate => N-Acetyl-L-glutamate 5-semialdehyde. Reaction R03443.
4) N-Acetyl-L-glutamate 5-semialdehyde => N-Acetylornithine. Reaction R02283.
5) N-Acetylornithine => L-Ornithine. N-Acetylornithine + H2O <=> Acetate + L-Ornithine (R00669, EC 3.5.1.16). Catalysed by acetylornithine deacetylase: argE (IPM89_07740). Alternatively: N-Acetylornithine + L-Glutamate <=> L-Ornithine + N-Acetyl-L-glutamate (R02282, EC 2.3.1.35). Catalysed by glutamate N-acetyltransferase / amino-acid N-acetyltransferase: argJ.

Ornithine-ammonia cycle (module M00978, partly present):
1) Ammonia => L-Glutamine. ATP + L-Glutamate + Ammonia <=> ADP + Orthophosphate + L-Glutamine (R00253, EC 6.3.1.2). Catalysed by glutamine synthetase: glnA (IPM89_14760).
2) L-Glutamine => Carbamoyl phosphate. 2 ATP + L-Glutamine + HCO3- + H2O <=> 2 ADP + Orthophosphate + L-Glutamate + Carbamoyl phosphate (R00575, EC 6.3.5.5). Catalysed by carbamoyl-phosphate synthase large subunit: carB (IPM89_01810); carbamoyl-phosphate synthase small subunit: carA (IPM89_01815).
3) Carbamoyl phosphate => L-Citrulline. Carbamoyl phosphate + L-Ornithine <=> Orthophosphate + L-Citrulline (R01398, EC 2.1.3.3). Catalysed by ornithine carbamoyltransferase: argF (IPM89_00865).
4) L-Citrulline => N-(L-Arginino)succinate. Reaction R01954.
5) N-(L-Arginino)succinate => L-Arginine. N-(L-Arginino)succinate <=> Fumarate + L-Arginine (R01086, EC 4.3.2.1). Catalysed by argininosuccinate lyase: argH (IPM89_04205).
6) L-Arginine => CO2 + Ammonia. Reaction R13308.

Further reactions:
* N-Acetyl-L-citrulline => L-Citrulline. N-Acetyl-L-citrulline + H2O <=> Acetate + L-Citrulline (R09107, EC 3.5.1.16). Catalysed by acetylornithine deacetylase: argE.
* L-Glutamine => Ammonia. L-Glutamine + H2O <=> L-Glutamate + Ammonia (R00256, EC 6.3.5.5). Catalysed by carbamoyl-phosphate synthase large subunit: carB; carbamoyl-phosphate synthase small subunit: carA.
* Urea => Ammonia + HCO3-. Urea + 2 H2O <=> HCO3- + 2 Ammonia (R13420, EC 3.5.1.5). Catalysed by urease subunit alpha: ureC (IPM89_00470); urease subunit gamma: ureA (IPM89_00480).
